iMT1026V3 (YeastsModels): Transport, ER
Organism: Komagataella phaffii GS115
39 reactions.

1. Glucose transport into ER
   D-Glucose [cytosol] ⇌ D-Glucose [endoplasmic Reticulum]

2. (GlcNAc)2(Man)5(PP-Dol)1 Transport, ER
   (alpha-D-Mannosyl)4-beta-D-mannosyl-diacetylchitobiosyldiphosphodolichol [cytosol] ⇌ (alpha-D-Mannosyl)4-beta-D-mannosyl-diacetylchitobiosyldiphosphodolichol [endoplasmic Reticulum]

3. mannose efflux from endoplasmic reticulum
   D-Mannose [endoplasmic Reticulum] → D-Mannose [cytosol]

4. Sphingosine transport, ER
   sphingosine 1-phosphate [cytosol] ⇌ sphingosine 1-phosphate [endoplasmic Reticulum]

5. NADH transport into ER
   NADH [cytosol] ⇌ NADH [endoplasmic Reticulum]

6. NAD transport into ER
   NAD+ [cytosol] ⇌ NAD+ [endoplasmic Reticulum]

7. NADPH transport into ER
   NADPH [cytosol] ⇌ NADPH [endoplasmic Reticulum]

8. NADP transport into ER
   NADP [cytosol] ⇌ NADP [endoplasmic Reticulum]

9. D-glucosaminylphosphatidylinositol flipping to ER
   D-glucosaminylphosphatidylinositol [cytosol] → D-glucosaminylphosphatidylinositol [endoplasmic Reticulum]

10. Diacylglycerol transport into ER
   1,2-Diacylglycerol, yeast-specific [cytosol] ⇌ 1,2-Diacylglycerol, yeast-specific [endoplasmic Reticulum]

11. Phosphatidylethanolamine transport into ER
   phosphatidylethanolamine, yeast-specific [cytosol] ⇌ phosphatidylethanolamine, yeast-specific [endoplasmic Reticulum]

12. Phosphatidate transport into ER
   Phosphatidate, yeast-specific [cytosol] ⇌ Phosphatidate, yeast-specific [endoplasmic Reticulum]

13. Dolichol transport, ER
   Dolichol [cytosol] ⇌ Dolichol [endoplasmic Reticulum]

14. dolichol phosphate endoplasmic reticular transport via proton symport
   H+ [cytosol] + Dolichyl phosphate [cytosol] ⇌ Dolichyl phosphate [endoplasmic Reticulum] + H+ [endoplasmic Reticulum]

15. mannan endoplasmic reticulum transport via diffusion
   Mannan [cytosol] ⇌ Mannan [endoplasmic Reticulum]

16. Pytosphingosine 1-phosphate transport into ER
   Phytosphingosine 1-phosphate [cytosol] → Phytosphingosine 1-phosphate [endoplasmic Reticulum]

17. sph1p transport
   Sphinganine 1-phosphate [cytosol] → Sphinganine 1-phosphate [endoplasmic Reticulum]

18. Ergosterol transport, ER
   Ergosterol [endoplasmic Reticulum] ⇌ Ergosterol [cytosol]

19. Ergosta-5,6,22,24,(28)-tetraen-3beta-ol endoplamic reticular transport
   Ergosta-5,7,22,24,(28)-tetraen-3beta-ol [cytosol] ⇌ Ergosta-5,7,22,24,(28)-tetraen-3beta-ol [endoplasmic Reticulum]

20. H2O endoplasmic reticulum transport
   H2O [cytosol] ⇌ H2O [endoplasmic Reticulum]

21. O2  transport, endoplasmic reticulum
   Oxygen [cytosol] ⇌ Oxygen [endoplasmic Reticulum]

22. Squalene-2,3-epoxide endoplamic reticular transport
   (S)-2,3-Epoxysqualene [endoplasmic Reticulum] ⇌ (S)-2,3-Epoxysqualene [cytosol]

23. squalene endoplamic reticular transport
   Squalene [cytosol] ⇌ Squalene [endoplasmic Reticulum]

24. COA transporter, endoplasmic reticulum
   CoA [endoplasmic Reticulum] ⇌ CoA [cytosol]

25. Palmitoyl-CoA transport
   Palmitoyl-CoA [cytosol] ⇌ Palmitoyl-CoA [endoplasmic Reticulum]

26. Acetate transport into ER
   Acetate [endoplasmic Reticulum] ⇌ Acetate [cytosol]

27. phosphate ER transport via symport
   Phosphate [endoplasmic Reticulum] + H+ [endoplasmic Reticulum] ⇌ H+ [cytosol] + Phosphate [cytosol]

28. ATP transport into ER via diffusion
   ATP [cytosol] ⇌ ATP [endoplasmic Reticulum]

29. ADP transport into ER via diffusion
   ADP [cytosol] ⇌ ADP [endoplasmic Reticulum]

30. Phosphatidylinositol transport into ER
   phosphatidyl-1D-myo-inositol, yeast-specific [endoplasmic Reticulum] ⇌ phosphatidyl-1D-myo-inositol, yeast-specific [cytosol]

31. CDP tranport into peroxisomes via diffusion
   CDP [endoplasmic Reticulum] ⇌ CDP [cytosol]

32. UDP-D-glucose transport to ER
   UDP-glucose [cytosol] ⇌ UDP-glucose [endoplasmic Reticulum]

33. CTP transport into ER via diffusion
   CTP [cytosol] ⇌ CTP [endoplasmic Reticulum]

34. ADP-ATP ER transport
   ATP [cytosol] + ADP [endoplasmic Reticulum] ⇌ ADP [cytosol] + ATP [endoplasmic Reticulum]

35. GDP-D-Mannose transport into ER
   GDP-D-mannose [cytosol] ⇌ GDP-D-mannose [endoplasmic Reticulum]

36. h2o2 transport (diffusion)
   H2O2 [endoplasmic Reticulum] ⇌ H2O2 [cytosol]

37. L-Cystine ER transport
   L-Cystine [endoplasmic Reticulum] ⇌ L-Cystine [cytosol]

38. UMP transport
   UMP [endoplasmic Reticulum] → UMP [cytosol]

39. H+ transport to ER
   H+ [cytosol] ⇌ H+ [endoplasmic Reticulum]